Regulon: SapurV1A.2245s0020 targets
Species: Salix purpurea
Database: PlantRegMap
Method: promoter scan with the factor's binding motif, no further support

Genes with the motif in their promoter (357):
SapurV1A.0317s0020, SapurV1A.0488s0120, SapurV1A.0890s0120, SapurV1A.0033s0130, SapurV1A.0076s0040, SapurV1A.0661s0040, SapurV1A.0420s0110, SapurV1A.0103s0140, SapurV1A.0015s0190, SapurV1A.3958s0010, SapurV1A.1554s0040, SapurV1A.0267s0300, SapurV1A.0126s0350, SapurV1A.0834s0090, SapurV1A.0034s0790, SapurV1A.0185s0150, SapurV1A.0008s0810, SapurV1A.0256s0120, SapurV1A.0149s0220, SapurV1A.0361s0170, SapurV1A.0047s0580, SapurV1A.0102s0370, SapurV1A.0907s0040, SapurV1A.3425s0010, SapurV1A.0749s0120,
SapurV1A.3111s0010, SapurV1A.0353s0020, SapurV1A.0969s0040, SapurV1A.2163s0010, SapurV1A.0721s0050, SapurV1A.0320s0040, SapurV1A.0110s0140, SapurV1A.0378s0130, SapurV1A.0452s0160, SapurV1A.0085s0490, SapurV1A.0616s0030, SapurV1A.0677s0150, SapurV1A.0345s0110, SapurV1A.0003s0870, SapurV1A.0171s0050, SapurV1A.0256s0060, SapurV1A.0307s0030, SapurV1A.0104s0150, SapurV1A.0288s0250, SapurV1A.2771s0020, SapurV1A.1142s0050, SapurV1A.0096s0460, SapurV1A.1293s0070, SapurV1A.1015s0050, SapurV1A.1965s0030,
SapurV1A.5977s0010, SapurV1A.0708s0090, SapurV1A.0637s0150, SapurV1A.0053s0210, SapurV1A.0266s0520, SapurV1A.0754s0130, SapurV1A.4889s0010, SapurV1A.1640s0030, SapurV1A.0029s0220, SapurV1A.0611s0150, SapurV1A.0275s0110, SapurV1A.0060s0740, SapurV1A.0298s0270, SapurV1A.0415s0190, SapurV1A.0093s0390, SapurV1A.0607s0010, SapurV1A.0092s0560, SapurV1A.0823s0220, SapurV1A.0857s0230, SapurV1A.0102s0460, SapurV1A.0041s0170, SapurV1A.0279s0050, SapurV1A.0186s0560, SapurV1A.0024s0860, SapurV1A.0041s0470,
SapurV1A.0928s0090, SapurV1A.0989s0030, SapurV1A.0001s1780, SapurV1A.0317s0100, SapurV1A.0001s1170, SapurV1A.1897s0050, SapurV1A.0045s0580, SapurV1A.0176s0540, SapurV1A.0165s0210, SapurV1A.1844s0010, SapurV1A.0089s0720, SapurV1A.0039s0440, SapurV1A.0920s0100, SapurV1A.1092s0060, SapurV1A.1037s0080, SapurV1A.0006s0440, SapurV1A.0382s0230, SapurV1A.1943s0010, SapurV1A.1030s0010, SapurV1A.0004s0210, SapurV1A.0445s0060, SapurV1A.0976s0050, SapurV1A.4442s0010, SapurV1A.0512s0020, SapurV1A.0811s0120,
SapurV1A.1187s0030, SapurV1A.0041s0460, SapurV1A.0035s0360, SapurV1A.0002s0840, SapurV1A.5905s0010, SapurV1A.0025s0400, SapurV1A.0005s0530, SapurV1A.0811s0040, SapurV1A.0038s0110, SapurV1A.0325s0020, SapurV1A.0441s0280, SapurV1A.0005s0920, SapurV1A.0299s0340, SapurV1A.0579s0210, SapurV1A.1761s0070, SapurV1A.0032s0040, SapurV1A.4443s0010, SapurV1A.1194s0010, SapurV1A.0474s0050, SapurV1A.0092s0480, SapurV1A.0012s0920, SapurV1A.1187s0040, SapurV1A.0901s0080, SapurV1A.1836s0080, SapurV1A.0168s0270,
SapurV1A.1083s0160, SapurV1A.0094s0280, SapurV1A.0552s0040, SapurV1A.0517s0050, SapurV1A.0540s0120, SapurV1A.0046s0240, SapurV1A.4282s0010, SapurV1A.0358s0080, SapurV1A.0091s0320, SapurV1A.1754s0010, SapurV1A.3828s0010, SapurV1A.0043s0170, SapurV1A.0043s0240, SapurV1A.0510s0030, SapurV1A.0570s0060, SapurV1A.0533s0220, SapurV1A.0473s0160, SapurV1A.1283s0020, SapurV1A.0637s0120, SapurV1A.0050s0300, SapurV1A.0773s0030, SapurV1A.2520s0010, SapurV1A.0372s0220, SapurV1A.0465s0190, SapurV1A.0035s0720,
SapurV1A.0907s0030, SapurV1A.3790s0010, SapurV1A.0019s0640, SapurV1A.0375s0160, SapurV1A.0727s0160, SapurV1A.0469s0040, SapurV1A.0305s0040, SapurV1A.0686s0130, SapurV1A.0032s0520, SapurV1A.0318s0110, SapurV1A.0114s0580, SapurV1A.2548s0010, SapurV1A.0230s0160, SapurV1A.1694s0040, SapurV1A.0107s0360, SapurV1A.0072s0620, SapurV1A.0080s0520, SapurV1A.0736s0010, SapurV1A.0048s0090, SapurV1A.2349s0080, SapurV1A.0001s2710, SapurV1A.2249s0020, SapurV1A.0149s0280, SapurV1A.4224s0020, SapurV1A.0128s0230,
SapurV1A.0042s0520, SapurV1A.0307s0050, SapurV1A.0541s0080, SapurV1A.0028s0800, SapurV1A.0101s0040, SapurV1A.0175s0280, SapurV1A.1492s0010, SapurV1A.0729s0240, SapurV1A.1220s0060, SapurV1A.2062s0030, SapurV1A.0465s0090, SapurV1A.0130s0270, SapurV1A.0928s0080, SapurV1A.0240s0060, SapurV1A.0124s0120, SapurV1A.0811s0030, SapurV1A.1790s0040, SapurV1A.0275s0090, SapurV1A.2556s0030, SapurV1A.0100s0110, SapurV1A.0117s0390, SapurV1A.1202s0100, SapurV1A.1237s0080, SapurV1A.0243s0130, SapurV1A.0045s0570,
SapurV1A.0059s0770, SapurV1A.1022s0040, SapurV1A.0016s0370, SapurV1A.0494s0010, SapurV1A.0598s0090, SapurV1A.0177s0360, SapurV1A.0774s0020, SapurV1A.0011s0160, SapurV1A.0191s0130, SapurV1A.0590s0060, SapurV1A.0498s0130, SapurV1A.0949s0130, SapurV1A.0057s0240, SapurV1A.1846s0060, SapurV1A.1265s0010, SapurV1A.0005s1060, SapurV1A.2453s0010, SapurV1A.0279s0010, SapurV1A.0480s0210, SapurV1A.1142s0030, SapurV1A.0511s0230, SapurV1A.0023s0390, SapurV1A.1275s0020, SapurV1A.1469s0060, SapurV1A.0045s0250,
SapurV1A.0014s1220, SapurV1A.0378s0140, SapurV1A.7296s0010, SapurV1A.1770s0020, SapurV1A.0305s0030, SapurV1A.4345s0010, SapurV1A.1673s0020, SapurV1A.0433s0070, SapurV1A.0184s0010, SapurV1A.1246s0030, SapurV1A.0006s0890, SapurV1A.1830s0010, SapurV1A.0279s0030, SapurV1A.0025s0900, SapurV1A.1216s0080, SapurV1A.0036s0830, SapurV1A.1603s0080, SapurV1A.0695s0030, SapurV1A.0542s0100, SapurV1A.0007s0390, SapurV1A.1163s0010, SapurV1A.3383s0010, SapurV1A.0195s0220, SapurV1A.0009s0780, SapurV1A.0126s0280,
SapurV1A.0872s0030, SapurV1A.0353s0210, SapurV1A.0473s0090, SapurV1A.1830s0030, SapurV1A.0012s0070, SapurV1A.0798s0080, SapurV1A.0359s0370, SapurV1A.0102s0270, SapurV1A.0333s0070, SapurV1A.0379s0370, SapurV1A.0074s0370, SapurV1A.1156s0160, SapurV1A.0187s0350, SapurV1A.0387s0100, SapurV1A.0633s0160, SapurV1A.2134s0010, SapurV1A.0037s0330, SapurV1A.0694s0080, SapurV1A.0586s0050, SapurV1A.0213s0240, SapurV1A.1830s0020, SapurV1A.0386s0240, SapurV1A.1016s0030, SapurV1A.0125s0120, SapurV1A.0371s0440,
SapurV1A.0218s0150, SapurV1A.2247s0010, SapurV1A.3314s0010, SapurV1A.0042s0310, SapurV1A.0661s0050, SapurV1A.1315s0040, SapurV1A.0016s0990, SapurV1A.0035s0710, SapurV1A.1017s0080, SapurV1A.0006s0380, SapurV1A.1636s0050, SapurV1A.0199s0290, SapurV1A.1501s0050, SapurV1A.0728s0240, SapurV1A.0325s0010, SapurV1A.1535s0030, SapurV1A.0277s0100, SapurV1A.0013s0220, SapurV1A.0279s0060, SapurV1A.0026s0130, SapurV1A.1212s0170, SapurV1A.1276s0060, SapurV1A.0344s0070, SapurV1A.0282s0260, SapurV1A.1723s0030,
SapurV1A.0006s0570, SapurV1A.0646s0150, SapurV1A.5947s0010, SapurV1A.0145s0080, SapurV1A.0260s0060, SapurV1A.0449s0240, SapurV1A.1387s0090, SapurV1A.0010s0560, SapurV1A.0441s0270, SapurV1A.0116s0220, SapurV1A.1242s0030, SapurV1A.1182s0060, SapurV1A.2045s0030, SapurV1A.0387s0250, SapurV1A.0088s0470, SapurV1A.0171s0360, SapurV1A.1739s0030, SapurV1A.0524s0060, SapurV1A.1491s0010, SapurV1A.4506s0010, SapurV1A.1769s0030, SapurV1A.0028s0820, SapurV1A.2758s0010, SapurV1A.0054s0490, SapurV1A.0550s0060,
SapurV1A.0399s0120, SapurV1A.0136s0080, SapurV1A.1881s0010, SapurV1A.0314s0350, SapurV1A.0017s0540, SapurV1A.0169s0050, SapurV1A.0108s0280, SapurV1A.0483s0050, SapurV1A.1291s0030, SapurV1A.1486s0120, SapurV1A.1403s0060, SapurV1A.0129s0350, SapurV1A.0693s0040, SapurV1A.0686s0140, SapurV1A.0842s0160, SapurV1A.1976s0040, SapurV1A.2567s0020, SapurV1A.0098s0430, SapurV1A.1457s0030, SapurV1A.0899s0040, SapurV1A.2906s0010, SapurV1A.3109s0010, SapurV1A.0239s0370, SapurV1A.1738s0020, SapurV1A.0114s0430,
SapurV1A.0004s0770, SapurV1A.0821s0130, SapurV1A.0082s0110, SapurV1A.0469s0100, SapurV1A.1500s0040, SapurV1A.1271s0020, SapurV1A.1318s0070
